LPS lipid A biosynthesis in Campylobacter pinnipediorum subsp. caledonicus

Class: Bacterial outer membrane biogenesis. Proteins placed by automatic annotation (unreviewed entries).

Member: UDP-N-acetylglucosamine diphosphorylase (EC 2.7.7.23); glucosamine-1-phosphate N-acetyltransferase (EC 2.3.1.157). Genes: glmU (CPIN18021_1031, A0A1S6U7Y6)
  N-acetyl-alpha-D-glucosamine 1-phosphate + UTP + H(+) = UDP-N-acetyl-alpha-D-glucosamine + diphosphate [RHEA:13509]
  alpha-D-glucosamine 1-phosphate + acetyl-CoA = N-acetyl-alpha-D-glucosamine 1-phosphate + CoA + H(+) [RHEA:13725]
Member: UDP-3-O-(3-hydroxymyristoyl)glucosamine N-acyltransferase (EC 2.3.1.191). Genes: lpxD (CPIN18021_0934, A0A1S6U7U1)
  a UDP-3-O-[(3R)-3-hydroxyacyl]-alpha-D-glucosamine + a (3R)-hydroxyacyl-[ACP] = a UDP-2-N,3-O-bis[(3R)-3-hydroxyacyl]-alpha-D-glucosamine + holo-[ACP] + H(+) [RHEA:53836]
